Exopolysaccharide biosynthesis - Aliarcobacter cryaerophilus
KEGG pathway acre00543
Organism: Aliarcobacter cryaerophilus (Prokaryotes > Bacteria > Campylobacterota > Aliarcobacter)
The steps and any description are KEGG's general ones. This genome's genes are matched to them by orthology.
Class: Metabolism > Glycan biosynthesis and metabolism

Genes
ACRYA_0144: 4-alpha-L-fucosyltransferase [K12582; EC 2.4.1.325]
cysE (ACRYA_0693): serine O-acetyltransferase [K00640; EC 2.3.1.30]
